Pyridoxal 5'-phosphate salvage in Didymella exigua CBS 183.55

Class: Cofactor metabolism. Proteins placed by automatic annotation (unreviewed entries).

Other members. Genes: M421DRAFT_421314 (A0A6A5RKG9)
